One subsystem of EMBL GEMs Dethiosulfovibrio peptidovorans DSM 11002, a genome-scale metabolic model of Dethiosulfovibrio peptidovorans DSM 11002: 64 reactions and 50 genes.
The model file names no subsystems; reactions are grouped by the subsystem or pathway that their identifiers have in BiGG, VMH, KEGG or MetaCyc, so a group may be only a fragment of its pathway.

reaction | equation | compartment | EC | gene rule | PMID
S-Propane-1,2-diol facilitated transport | (S)-Propane-1,2-diol [extracellular space] ⇌ (S)-Propane-1,2-diol [cytosol] | several | - | - | -
Lacaldehyde reductase (S-propane-1,2-diol forming) | H+ + L-Lactaldehyde + NADH ⇌ (S)-Propane-1,2-diol + NAD+ | cytosol | 1.1.1.77 | WP_005659893.1 | -
Propanediol dehydratase | (S)-Propane-1,2-diol → H2O + Propanal | cytosol | 4.2.1.28 | WP_005661362.1 and WP_005661363.1 and WP_050771318.1 | -
Arabinose-5-phosphate isomerase | D-Ribulose 5-phosphate ⇌ D-Arabinose 5-phosphate | cytosol | 5.3.1.13 | WP_005658890.1 | -
Acetyl-CoA:acetoacetyl-CoA transferase | Acetoacetate + Acetyl-CoA → Acetoacetyl-CoA + Acetate | cytosol | 2.8.3.8 | WP_005659554.1 and WP_005659556.1 | -
N-Acetylneuraminate lyase | N-Acetylneuraminate → N-Acetyl-D-mannosamine + Pyruvate | cytosol | 4.1.3.3 | - | -
N-acetyl-D-mannosamine kinase | N-Acetyl-D-mannosamine + ATP → N-Acetyl-D-mannosamine 6-phosphate + ADP + H+ | cytosol | 2.7.1.60 | - | -
N-acetylmannosamine 6-phosphate epimerase | N-Acetyl-D-mannosamine 6-phosphate ⇌ N-Acetyl-D-glucosamine 6-phosphate | cytosol | 5.1.3.9 | - | -
N-acetylglucosamine-6-phosphate deacetylase | N-Acetyl-D-glucosamine 6-phosphate + H2O → Acetate + D-Glucosamine 6-phosphate | cytosol | 3.5.1.25 | - | -
Alcohol dehydrogenase (methanol) | Methanol + NAD+ ⇌ Formaldehyde + H+ + NADH | cytosol | 1.1.1.244 | WP_005659170.1 | -
Alcohol dehydrogenase (glycerol) | D-Glyceraldehyde + H+ + NADH ⇌ Glycerol + NAD+ | cytosol | 1.1.1.72 | WP_083797555.1 | -
Glycerol dehydrogenase | Glycerol + NAD+ → Dihydroxyacetone + H+ + NADH | cytosol | 1.1.1.6 | WP_005661386.1 | -
Alcohol dehydrogenase (butanol) | NAD+ + Butanol ⇌ Butanal + H+ + NADH | cytosol | 1.1.1, 1.1.1.- | WP_005659170.1 or WP_005661578.1 or WP_083797555.1 | -
Butyraldehyde:ferredoxin oxidoreductase | Butanal + H2O + Ferredoxin (oxidized form 4:2) ⇌ Butyrate (n-C4:0) + 3 H+ + Ferredoxin (reduced form 4:2) | cytosol | - | - | -
Acetyl-CoA:butyrate-CoA transferase | Acetyl-CoA + Butyrate (n-C4:0) → Acetate + Butanoyl-CoA | cytosol | 2.8.3.8 | WP_005659554.1 and WP_005659556.1 | -
Pyruvate synthase | 2-Oxobutanoate + CoA + Ferredoxin (oxidized form 4:2) ⇌ CO2 + H+ + Propanoyl-CoA + Ferredoxin (reduced form 4:2) | cytosol | - | - | -
3-methyl-2-oxobutanoate dehydrogenase (ferredoxin) | 3-Methyl-2-oxobutanoate + CoA + Ferredoxin (oxidized form 4:2) ⇌ CO2 + H+ + Isobutyryl-CoA + Ferredoxin (reduced form 4:2) | cytosol | - | - | -
Phosphate acetyltransferase | Phosphate + Propanoyl-CoA → CoA + Propanoyl phosphate | cytosol | 2.3.1.8 | - | -
Propionate kinase | ADP + Propanoyl phosphate ⇌ ATP + Propionate (n-C3:0) | cytosol | 2.7.2.15 | WP_005662332.1 | -
Acetate-CoA ligase (ADP-forming) | ATP + CoA + Propionate (n-C3:0) → ADP + Phosphate + Propanoyl-CoA | cytosol | 6.2.1.13 | - | -
Allantoate amidohydrolase | Allantoate + 2 H+ + 2 H2O → CO2 + 2 Ammonium + (-)-Ureidoglycolate | cytosol | 3.5.3.9 | WP_005662301.1 | -
L-fucose isomerase | D Arabinose ⇌ D-Ribulose | cytosol | 5.3.1.3 | WP_005662197.1 | -
Arginine deiminase | L-Arginine + H2O → L-Citrulline + Ammonium | cytosol | 3.5.3.6 | WP_005659598.1 or WP_005659654.1 | -
3,5-cyclic-nucleotide phosphodiesterase | H2O + Cyclic diguanosine monophosphate → H+ + 5-Phosphoguanylyl(3->5)guanosine | cytosol | - | WP_005659161.1 or WP_005659592.1 or WP_005660512.1 or WP_005660616.1 or WP_005660618.1 or WP_005660963.1 or WP_005661007.1 or WP_005662450.1 | -
2-dehydro-3-deoxygluconokinase | 2-Dehydro-3-deoxy-D-gluconate + ATP → 2-Dehydro-3-deoxy-D-gluconate 6-phosphate + ADP + H+ | cytosol | 2.7.1.45 | WP_005659580.1 | -
2,4-dihydroxyhept-2-ene-1,7-dioic acid aldolase | 2,4-Dihydroxyhept-2-enedioate → Pyruvate + Succinic semialdehyde | cytosol | 4.1.2.52 | - | -
Beta-fructofuranosidase | H2O + Sucrose 6-phosphate → D-Fructose + D-Glucose 6-phosphate | cytosol | 3.2.1.26 | WP_005661398.1 | -
Hexokinase (D-fructose:ATP) | ATP + D-Fructose → ADP + D-Fructose 6-phosphate + H+ | cytosol | 2.7.1.4 | - | -
Mannose-6-phosphate isomerase | D-Mannose 6-phosphate ⇌ D-Fructose 6-phosphate | cytosol | 5.3.1.8 | - | -
Phosphoglucomutase | D-Glucose 1-phosphate ⇌ D-Glucose 6-phosphate | cytosol | 5.4.2.5 | WP_005661912.1 | -
Alpha,alpha-trehalose-phosphate synthase (UDP-forming) | D-Glucose 6-phosphate + UDPglucose → H+ + Alpha,alpha'-Trehalose 6-phosphate + UDP | cytosol | 2.4.1.15 | WP_005661390.1 | -
Fructose-1-phosphate kinase | ATP + D-Fructose 1-phosphate → ADP + D-Fructose 1,6-bisphosphate + H+ | cytosol | 2.7.1.56 | WP_005661892.1 | -
Glycerol-3-phosphate dehydrogenase (NADP) | Glycerol 3-phosphate + NADP+ ⇌ Dihydroxyacetone phosphate + H+ + NADPH | cytosol | 1.1.1.94 | WP_005661124.1 | -
Alkaline phosphatase | Dihydroxyacetone phosphate + H2O → Dihydroxyacetone + Phosphate | cytosol | 3.1.3.2 | WP_005659707.1 | -
Tagatose-bisphosphate aldolase | D-Tagatose 1,6-biphosphate ⇌ Dihydroxyacetone phosphate + Glyceraldehyde 3-phosphate | cytosol | 4.1.2.40 | - | -
A-galactosidase (melibiose) | H2O + Melibiose → D-Galactose + D-Glucose | cytosol | 3.2.1.22 | - | -
Galactokinase | ATP + D-Galactose ⇌ ADP + Alpha-D-Galactose 1-phosphate + H+ | cytosol | 2.7.1.6 | - | -
Galactitol-1-phosphate dehydrogenase | Galactitol 1-phosphate + NAD+ ⇌ H+ + NADH + D-Tagatose 6-phosphate | cytosol | 1.1.1.251, 1.1.1. | - | -
Phosphofructokinase | ATP + D-Tagatose 6-phosphate → ADP + H+ + D-Tagatose 1,6-biphosphate | cytosol | 2.7.1.56 | WP_005658849.1 | -
Hydroxypyruvate reductase (NADH) | H+ + Hydroxypyruvate + NADH → (R)-Glycerate + NAD+ | cytosol | 1.1.1.81 | WP_005659159.1 or WP_005661082.1 or WP_005662482.1 or WP_083797548.1 | -
Hydroxypyruvate reductase (NADPH) | H+ + Hydroxypyruvate + NADPH → (R)-Glycerate + NADP+ | cytosol | 1.1.1.81 | WP_083797548.1 | -
Acetyl-CoA:hexanoate-CoA transferase | Acetyl-CoA + Hexanoate (n-C6:0) → Acetate + Hexanoyl-CoA (n-C6:0CoA) | cytosol | 2.8.3.8 | WP_005659554.1 and WP_005659556.1 | -
Ketoinositol reductase | Myo-Inositol + NADP+ ⇌ H+ + NADPH + 2-Inosose | cytosol | - | WP_005659956.1 | -
Lactaldehyde dehydrogenase | H2O + L-Lactaldehyde + NAD+ → 2 H+ + L-Lactate + NADH | cytosol | 1.2.1.22 | WP_005661578.1 | -
Methylmalonyl-CoA mutase | Succinyl-CoA → (R)-Methylmalonyl-CoA | cytosol | 5.4.99.2 | WP_005662094.1 and WP_005662097.1 | -
Methylmalonyl-CoA epimerase | (R)-Methylmalonyl-CoA ⇌ (S)-Methylmalonyl-CoA | cytosol | 5.1.99.1 | WP_005659456.1 | -
Methylmalonyl-CoA decarboxylase | H+ + (S)-Methylmalonyl-CoA → CO2 + Propanoyl-CoA | cytosol | 4.1.1.9 | - | -
Phenylacetate-CoA ligase | ATP + CoA + Phenylacetic acid → AMP + Phenylacetyl-CoA + Diphosphate | cytosol | 6.2.1.30 | WP_005661458.1 or WP_005661459.1 | -
Phosphoglycolate phosphatase | 2-Phosphoglycolate + H2O → Glycolate + Phosphate | cytosol | 3.1.3.18 | WP_083797625.1 | -
Phosphomannomutase | D-Mannose 1-phosphate ⇌ D-Mannose 6-phosphate | cytosol | 5.4.2.8 | WP_005661297.1 or WP_005661912.1 | -
Mannose 6-phosphate phosphatase | H2O + D-Mannose 6-phosphate → D-Mannose + Phosphate | cytosol | - | WP_005660265.1 | -
Hexokinase (D-mannose:ATP) | ATP + D-Mannose → ADP + H+ + D-Mannose 6-phosphate | cytosol | 2.7.1.7 | - | -
Phosphopentomutase 2 (deoxyribose) | 2-Deoxy-D-ribose 1-phosphate ⇌ 2-Deoxy-D-ribose 5-phosphate | cytosol | 5.4.2.7 | - | -
Deoxyribose-phosphate aldolase | 2-Deoxy-D-ribose 5-phosphate → Acetaldehyde + Glyceraldehyde 3-phosphate | cytosol | 4.1.2.4 | WP_005660672.1 | -
Sucrose hydrolyzing enzyme | H2O + Sucrose → D-Fructose + D-Glucose | cytosol | 3.2.1.48 | WP_005661398.1 | -
UDPglucose 4-epimerase | UDPglucose ⇌ UDPgalactose | cytosol | 5.1.3.2 | WP_005660857.1 or WP_005661793.1 or WP_083797504.1 | -
Amylomaltase (maltotriose) | Maltose + Maltotriose → D-Glucose + Maltotetraose | cytosol | 2.4.1.25 | WP_040382330.1 | -
Amylomaltase (maltotetraose) | Maltose + Maltotetraose → D-Glucose + Maltopentaose | cytosol | 2.4.1.25 | WP_040382330.1 | -
Amylomaltase (maltopentaose) | Maltose + Maltopentaose → D-Glucose + Maltohexaose | cytosol | 2.4.1.25 | WP_040382330.1 | -
Amylomaltase (maltohexaose) | Maltose + Maltohexaose → D-Glucose + Maltoheptaose | cytosol | 2.4.1.25 | WP_040382330.1 | -
Maltodextrin phosphorylase (maltoheptaose) | Maltoheptaose + Phosphate ⇌ D-Glucose 1-phosphate + Maltohexaose | cytosol | 2.4.1.1 | - | -
Maltodextrin phosphorylase (maltopentaose) | Maltopentaose + Phosphate ⇌ D-Glucose 1-phosphate + Maltotetraose | cytosol | 2.4.1.1 | - | -
Maltodextrin phosphorylase (maltohexaose) | Maltohexaose + Phosphate ⇌ D-Glucose 1-phosphate + Maltopentaose | cytosol | 2.4.1.1 | - | -
Maltodextrin glucosidase (maltotetraose) | H2O + Maltotetraose → D-Glucose + Maltotriose | cytosol | - | - | -

Subsystem: Alternate Carbon Metabolism